Organism: Rattus norvegicus
EC: 3.1.6.-

## Reactions catalysed
3-O-Sulfogalactosylceramide (d18:1/24:0) + Water => Galactosylceramide (d18:1/16:0) + Sulfate

## Function
Displays arylsulfatase activity with pseudosubstrates at acidic pH, such as p-nitrocatechol sulfate.

Enzyme or complex: Arylsulfatase A (Arylsulfatase G, Arsg, UniProt Q32KJ9)